Organism: Herbidospora galbida. Proteins placed by automatic annotation (unreviewed entries).

Other members. Genes: FDA94_07890 (A0A4V5V0Y1)

Pathway: acetoin degradation (ketone degradation) in Herbidospora galbida.
